Organism: Singulisphaera acidiphila DSM 18658. Proteins placed by automatic annotation (unreviewed entries).

Member: beta-ketoacyl-[acyl-carrier-protein] synthase III (EC 2.3.1.180). Genes: fabH (Sinac_2979, L0DEL8)
  malonyl-[ACP] + acetyl-CoA + H(+) = 3-oxobutanoyl-[ACP] + CO2 + CoA [RHEA:12080]
Member: 3-oxoacyl-[acyl-carrier-protein] reductase (EC 1.1.1.100). Genes: Sinac_1365 (L0D8L8)
  a (3R)-hydroxyacyl-[ACP] + NADP(+) = a 3-oxoacyl-[ACP] + NADPH + H(+) [RHEA:17397]
Member: beta-ketoacyl-[acyl-carrier-protein] synthase I (EC 2.3.1.41); beta-ketoacyl-[acyl-carrier-protein] synthase II (EC 2.3.1.179). Genes: Sinac_0235 (L0D7Q5), Sinac_1363 (L0D923), Sinac_1387 (L0DA85), Sinac_1682 (L0DB36), Sinac_6213 (L0DNP5)
  a fatty acyl-[ACP] + malonyl-[ACP] + H(+) = a 3-oxoacyl-[ACP] + holo-[ACP] + CO2 [RHEA:22836]
  (9Z)-hexadecenoyl-[ACP] + malonyl-[ACP] + H(+) = 3-oxo-(11Z)-octadecenoyl-[ACP] + holo-[ACP] + CO2 [RHEA:55040]
Other members. Genes: acpP (Sinac_1364, L0DA88), acpP (Sinac_2245, L0DCJ6), Sinac_3637 (L0DGC3), Sinac_3770 (L0DH63)

Pathway: fatty acid biosynthesis (lipid metabolism) in Singulisphaera acidiphila DSM 18658.
